Organism: Natronococcus occultus SP4, genome GCF_000328685.1 (Euryarchaeota); 5 of 8 orthologous groups of one pathway present.

- CdsA, CDP-diglyceride synthetase (COG0575; EC 2.7.7.41): NATOC_RS12590 (WP_015321826.1, 181 aa)
  a 1,2-diacyl-sn-glycero-3-phosphate + CTP + H(+) = a CDP-1,2-diacyl-sn-glycerol + diphosphate
- Cls, Phosphatidylserine/phosphatidylglycerophosphate/cardiolipin synthase (COG1502; EC 2.7.8.8): NATOC_RS04040 (WP_015320146.1, 590 aa)
  a CDP-1,2-diacyl-sn-glycerol + L-serine = a 1,2-diacyl-sn-glycero-3-phospho-L-serine + CMP + H(+)
- Psd, Phosphatidylserine decarboxylase (COG0688; EC 4.1.1.65): NATOC_RS15990 (WP_015322517.1, 249 aa)
  a 1,2-diacyl-sn-glycero-3-phospho-L-serine + H(+) = a 1,2-diacyl-sn-glycero-3-phosphoethanolamine + CO2
- PgsA, Phosphatidylglycerophosphate synthase (COG0558; EC 2.7.8.5): NATOC_RS07845 (WP_015320892.1, 249 aa), NATOC_RS17245 (WP_015322757.1, 203 aa)
  a CDP-1,2-diacyl-sn-glycerol + sn-glycerol 3-phosphate = a 1,2-diacyl-sn-glycero-3-phospho-(1'-sn-glycero-3'-phosphate) + CMP + H(+)
- PgpB, Membrane-associated phospholipid phosphatase (COG0671; EC 3.1.3.27): NATOC_RS10540 (WP_015321424.1, 304 aa), NATOC_RS13165 (WP_015321941.1, 279 aa)
  a 1,2-diacyl-sn-glycero-3-phospho-(1'-sn-glycero-3'-phosphate) + H2O = a 1,2-diacyl-sn-glycero-3-phospho-(1'-sn-glycerol) + phosphate
Not found in this genome: PlsB (COG2937), PlsC (COG0204), PgpA (COG1267)

Pathway or system: Phospholipid biosynthesis.
